Pathway: DNA replication - Rugamonas sp. DEMB1
KEGG pathway rug03030
Organism: Rugamonas sp. DEMB1 (Prokaryotes > Bacteria > Betaproteobacteria > Rugamonas)
Projected from a reference pathway through KEGG orthologs, so not all of it need apply to this organism.
Class: Genetic Information Processing > Replication and repair

A complex network of interacting proteins and enzymes is required for DNA replication. Generally, DNA replication follows a multistep enzymatic pathway. At the DNA replication fork, a DNA helicase (DnaB or MCM complex) precedes the DNA synthetic machinery and unwinds the duplex parental DNA in cooperation with the SSB or RPA. On the leading strand, replication occurs continuously in a 5 to 3 direction, whereas on the lagging strand, DNA replication occurs discontinuously by synthesis and joining of short Okazaki fragments. In prokaryotes, the leading strand replication apparatus consists of a DNA polymerase (pol III core), a sliding clamp (beta), and a clamp loader (gamma delta complex). The DNA primase (DnaG) is needed to form RNA primers. Normally, during replication of the lagging-strand DNA template, an RNA primer is removed either by an RNase H or by the 5 to 3 exonuclease activity of DNA pol I, and the DNA ligase joins the Okazaki fragments. In eukaryotes, three DNA polymerases (alpha, delta, and epsilon) have been identified. DNA primase forms a permanent complex with DNA polymerase alpha. PCNA and RFC function as a clamp and a clamp loader. FEN 1 and RNase H1 remove the RNA from the Okazaki fragments and DNA ligase I joins the DNA.

Genes
* dnaQ (QC826_12240): DNA polymerase III subunit epsilon [K02342; EC 2.7.7.7]
* QC826_12435: 3'-5' exonuclease [K02342; EC 2.7.7.7]
* dnaE (QC826_03785): DNA polymerase III subunit alpha [K02337; EC 2.7.7.7]
* QC826_13975: DNA polymerase III subunit delta' [K02341; EC 2.7.7.7]
* QC826_04625: DNA polymerase III subunit chi [K02339; EC 2.7.7.7]
* dnaN (QC826_30965): DNA polymerase III subunit beta [K02338; EC 2.7.7.7]
* QC826_06655: replicative DNA helicase [K02314; EC 5.6.2.3]
* dnaG (QC826_03390): DNA primase [K02316; EC 2.7.7.101]
* ssb (QC826_30575): single-stranded DNA-binding protein [K03111]
* rnhA (QC826_12235): ribonuclease HI [K03469; EC 3.1.26.4]
* rnhB (QC826_16260): ribonuclease HII [K03470; EC 3.1.26.4]
